[NiFe] hydrogenase maturation in Antarctobacter albus

Class: Protein modification. Proteins placed by automatic annotation (unreviewed entries).

Member. Genes: OA50_04701 (A0A0B3RS64)
  C-terminal L-cysteinyl-[HypE protein] + carbamoyl phosphate + ATP + H2O = C-terminal S-carboxamide-L-cysteinyl-[HypE protein] + AMP + phosphate + diphosphate + H(+) [RHEA:55636]
